Organism: Lactuca sativa
Source: MapMan bin assignment (PLAZA 5.0)

Genes assigned to this bin (165):
Lsat_1_v5_gn_0_37201, Lsat_1_v5_gn_0_39301, Lsat_1_v5_gn_1_103221, Lsat_1_v5_gn_1_106381, Lsat_1_v5_gn_1_124620, Lsat_1_v5_gn_1_127960, Lsat_1_v5_gn_1_16721, Lsat_1_v5_gn_1_17381, Lsat_1_v5_gn_1_18701, Lsat_1_v5_gn_1_18880, Lsat_1_v5_gn_1_40420, Lsat_1_v5_gn_1_40460, Lsat_1_v5_gn_1_40661, Lsat_1_v5_gn_1_44940, Lsat_1_v5_gn_1_49241, Lsat_1_v5_gn_1_49321, Lsat_1_v5_gn_1_49341, Lsat_1_v5_gn_1_49441, Lsat_1_v5_gn_1_59261, Lsat_1_v5_gn_1_59520, Lsat_1_v5_gn_1_60300, Lsat_1_v5_gn_1_70341, Lsat_1_v5_gn_1_74120, Lsat_1_v5_gn_1_76640, Lsat_1_v5_gn_1_76700,
Lsat_1_v5_gn_1_76820, Lsat_1_v5_gn_1_77780, Lsat_1_v5_gn_2_103761, Lsat_1_v5_gn_2_103821, Lsat_1_v5_gn_2_103841, Lsat_1_v5_gn_2_103921, Lsat_1_v5_gn_2_107701, Lsat_1_v5_gn_2_119141, Lsat_1_v5_gn_2_120421, Lsat_1_v5_gn_2_129881, Lsat_1_v5_gn_2_47701, Lsat_1_v5_gn_2_59461, Lsat_1_v5_gn_2_76500, Lsat_1_v5_gn_3_10401, Lsat_1_v5_gn_3_120101, Lsat_1_v5_gn_3_126140, Lsat_1_v5_gn_3_135860, Lsat_1_v5_gn_3_136061, Lsat_1_v5_gn_3_136240, Lsat_1_v5_gn_3_13920, Lsat_1_v5_gn_3_23561, Lsat_1_v5_gn_3_35540, Lsat_1_v5_gn_3_46781, Lsat_1_v5_gn_3_72480, Lsat_1_v5_gn_3_75160,
Lsat_1_v5_gn_3_7981, Lsat_1_v5_gn_3_87140, Lsat_1_v5_gn_3_98221, Lsat_1_v5_gn_4_111480, Lsat_1_v5_gn_4_119120, Lsat_1_v5_gn_4_133320, Lsat_1_v5_gn_4_140680, Lsat_1_v5_gn_4_150741, Lsat_1_v5_gn_4_150800, Lsat_1_v5_gn_4_160880, Lsat_1_v5_gn_4_186200, Lsat_1_v5_gn_4_26581, Lsat_1_v5_gn_4_29761, Lsat_1_v5_gn_4_5560, Lsat_1_v5_gn_4_57360, Lsat_1_v5_gn_4_57380, Lsat_1_v5_gn_4_60540, Lsat_1_v5_gn_4_60560, Lsat_1_v5_gn_4_64221, Lsat_1_v5_gn_4_84580, Lsat_1_v5_gn_4_90520, Lsat_1_v5_gn_5_116061, Lsat_1_v5_gn_5_122881, Lsat_1_v5_gn_5_123220, Lsat_1_v5_gn_5_124440,
Lsat_1_v5_gn_5_131300, Lsat_1_v5_gn_5_132000, Lsat_1_v5_gn_5_132201, Lsat_1_v5_gn_5_139581, Lsat_1_v5_gn_5_142340, Lsat_1_v5_gn_5_154820, Lsat_1_v5_gn_5_172380, Lsat_1_v5_gn_5_174460, Lsat_1_v5_gn_5_177740, Lsat_1_v5_gn_5_4220, Lsat_1_v5_gn_5_67821, Lsat_1_v5_gn_5_70600, Lsat_1_v5_gn_5_95120, Lsat_1_v5_gn_5_99841, Lsat_1_v5_gn_6_114620, Lsat_1_v5_gn_6_114640, Lsat_1_v5_gn_6_118221, Lsat_1_v5_gn_6_12221, Lsat_1_v5_gn_6_20920, Lsat_1_v5_gn_6_20940, Lsat_1_v5_gn_6_21020, Lsat_1_v5_gn_6_22481, Lsat_1_v5_gn_6_22541, Lsat_1_v5_gn_6_22561, Lsat_1_v5_gn_6_31901,
Lsat_1_v5_gn_6_3800, Lsat_1_v5_gn_6_3840, Lsat_1_v5_gn_6_38581, Lsat_1_v5_gn_6_3881, Lsat_1_v5_gn_6_38840, Lsat_1_v5_gn_6_39221, Lsat_1_v5_gn_6_39241, Lsat_1_v5_gn_6_39301, Lsat_1_v5_gn_6_39361, Lsat_1_v5_gn_6_44060, Lsat_1_v5_gn_6_4741, Lsat_1_v5_gn_6_49701, Lsat_1_v5_gn_6_50420, Lsat_1_v5_gn_6_55080, Lsat_1_v5_gn_6_76801, Lsat_1_v5_gn_6_8401, Lsat_1_v5_gn_7_105501, Lsat_1_v5_gn_7_107800, Lsat_1_v5_gn_7_115921, Lsat_1_v5_gn_7_3721, Lsat_1_v5_gn_7_39521, Lsat_1_v5_gn_7_43420, Lsat_1_v5_gn_7_43541, Lsat_1_v5_gn_7_45081, Lsat_1_v5_gn_7_57121,
Lsat_1_v5_gn_7_65560, Lsat_1_v5_gn_7_95080, Lsat_1_v5_gn_7_95160, Lsat_1_v5_gn_7_95661, Lsat_1_v5_gn_7_95681, Lsat_1_v5_gn_7_95741, Lsat_1_v5_gn_7_95781, Lsat_1_v5_gn_7_95821, Lsat_1_v5_gn_7_95961, Lsat_1_v5_gn_8_1461, Lsat_1_v5_gn_8_155280, Lsat_1_v5_gn_8_15560, Lsat_1_v5_gn_8_164660, Lsat_1_v5_gn_8_27461, Lsat_1_v5_gn_8_47601, Lsat_1_v5_gn_8_5441, Lsat_1_v5_gn_8_58360, Lsat_1_v5_gn_8_59300, Lsat_1_v5_gn_8_6601, Lsat_1_v5_gn_8_69741, Lsat_1_v5_gn_8_72380, Lsat_1_v5_gn_8_85760, Lsat_1_v5_gn_9_105680, Lsat_1_v5_gn_9_1120, Lsat_1_v5_gn_9_23861,
Lsat_1_v5_gn_9_23881, Lsat_1_v5_gn_9_23900, Lsat_1_v5_gn_9_400, Lsat_1_v5_gn_9_5601, Lsat_1_v5_gn_9_59640, Lsat_1_v5_gn_9_59740, Lsat_1_v5_gn_9_63241, Lsat_1_v5_gn_9_65581, Lsat_1_v5_gn_9_65621, Lsat_1_v5_gn_9_86081, Lsat_1_v5_gn_9_93180, Lsat_1_v5_gn_9_95921, Lsat_1_v5_gn_9_97200, Lsat_1_v5_gn_9_97361, Lsat_1_v5_gn_9_97741

MapMan bin: Enzyme classification > EC_3 hydrolases > EC_3.2 glycosylase
Identifier: 50.3.2
Parent bin: Enzyme classification > EC_3 hydrolases
